Pathway: Steroid biosynthesis - Melitaea cinxia (Glanville fritillary)
KEGG pathway mcix00100
Organism: Melitaea cinxia (Glanville fritillary) (Eukaryotes > Animals > Insects > Lepidoptera)
Projected from a reference pathway through KEGG orthologs, so not all of it need apply to this organism.
Class: Metabolism > Lipid metabolism

[Reactions]
Isofucosterol => beta-Sitosterol. Isofucosterol + NADPH + H+ <=> beta-Sitosterol + NADP+ (R07488, EC 1.3.1.-). Catalysed by Delta24-sterol reductase: 123661331, 123666564.
24-Methylenecholesterol => Campesterol. 24-Methylenecholesterol + NADPH + H+ <=> Campesterol + NADP+ (R07493, EC 1.3.1.-). Catalysed by Delta24-sterol reductase: 123661331, 123666564.
4,4-Dimethyl-5alpha-cholesta-8,14,24-trien-3beta-ol => 14-Demethyllanosterol. 14-Demethyllanosterol + NADP+ <=> 4,4-Dimethyl-5alpha-cholesta-8,14,24-trien-3beta-ol + NADPH + H+ (R05639, EC 1.3.1.70). Catalysed by Delta14-sterol reductase (lamin-B receptor): LBR (123658453).
Zymosterol <=> 5alpha-Cholest-8-en-3beta-ol. Zymosterol + NADPH + H+ <=> 5alpha-Cholest-8-en-3beta-ol + NADP+ (R07498, EC 1.3.1.72). Catalysed by Delta24-sterol reductase: 123661331, 123666564.
24-Methylenecholesterol => 24-epi-Campesterol. 24-Methylenecholesterol + NADPH + H+ <=> 24-epi-Campesterol + NADP+ (R11096, EC 1.3.1.-). Catalysed by Delta24-sterol reductase: 123661331, 123666564.
Lanosterol <=> 24,25-Dihydrolanosterol. Lanosterol + NADPH + H+ <=> 24,25-Dihydrolanosterol + NADP+ (R03689, EC 1.3.1.72). Catalysed by Delta24-sterol reductase: 123661331, 123666564.
14-Demethyllanosterol <=> 4,4-Dimethyl-5alpha-cholesta-8-en-3beta-ol. 14-Demethyllanosterol + NADPH + H+ <=> 4,4-Dimethyl-5alpha-cholesta-8-en-3beta-ol + NADP+ (R07499, EC 1.3.1.72). Catalysed by Delta24-sterol reductase: 123661331, 123666564.
7-Dehydrodesmosterol <=> 7-Dehydrocholesterol. 7-Dehydrodesmosterol + NADPH + H+ <=> 7-Dehydrocholesterol + NADP+ (R07507, EC 1.3.1.72). Catalysed by Delta24-sterol reductase: 123661331, 123666564.
Lathosterol <=> 5alpha-Cholesta-7,24-dien-3beta-ol. Lathosterol + NADP+ <=> 5alpha-Cholesta-7,24-dien-3beta-ol + NADPH + H+ (R05703, EC 1.3.1.72). Catalysed by Delta24-sterol reductase: 123661331, 123666564.
Cholesterol <=> Desmosterol. Cholesterol + NADP+ <=> Desmosterol + H+ + NADPH (R01457, EC 1.3.1.72). Catalysed by Delta24-sterol reductase: 123661331, 123666564.
Cholesterol <=> Cholesterol ester. Acyl-CoA + Cholesterol <=> CoA + Cholesterol ester (R01461, EC 2.3.1.26). Catalysed by sterol O-acyltransferase: 123653845.
Cholesterol ester => Cholesterol. Cholesterol ester + H2O <=> Cholesterol + Fatty acid (R01462, EC 3.1.1.13). Catalysed by lysosomal acid lipase/cholesteryl ester hydrolase: 123654856, 123656182, 123659919, 123661682, 123662225, 123662608, 123662804.
